Organism: Desulfobacter latus. Proteins placed by automatic annotation (unreviewed entries).

Sub-pathway: alpha-ribazole from 5,6-dimethylbenzimidazole
Step 1 of 2: nicotinate-nucleotide--dimethylbenzimidazole phosphoribosyltransferase (EC 2.4.2.21). Genes: cobT (HXW94_16270, A0A850SZ50)
  5,6-dimethylbenzimidazole + nicotinate beta-D-ribonucleotide = alpha-ribazole 5'-phosphate + nicotinate + H(+) [RHEA:11196]

Pathway: alpha-ribazole biosynthesis (nucleoside biosynthesis) in Desulfobacter latus.
